5-phospho-alpha-D-ribose 1-diphosphate biosynthesis in Undibacter mobilis

Class: Metabolic intermediate biosynthesis. Proteins placed by automatic annotation (unreviewed entries).

Sub-pathway: 5-phospho-alpha-D-ribose 1-diphosphate from D-ribose 5-phosphate (route I)
Step 1 of 1: ribose-phosphate diphosphokinase (EC 2.7.6.1). Genes: prs (DXH78_09660, A0A371BB69)
  D-ribose 5-phosphate + ATP = 5-phospho-alpha-D-ribose 1-diphosphate + AMP + H(+) [RHEA:15609]

Sub-pathway: 5-phospho-alpha-D-ribose 1-diphosphate from D-ribose 5-phosphate (route II)
Step 3 of 3: ribose 1,5-bisphosphate phosphokinase (EC 2.7.4.23). Genes: phnN (DXH78_09245, A0A371BBJ8)
  alpha-D-ribose 1,5-bisphosphate + ATP = 5-phospho-alpha-D-ribose 1-diphosphate + ADP [RHEA:20109]
